Glyoxylate cycle in Crenobacter intestini

Class: Carbohydrate metabolism. Proteins placed by automatic annotation (unreviewed entries).

Sub-pathway: (S)-malate from isocitrate
Step 2 of 2: malate synthase (EC 2.3.3.9). Genes: E5K04_10055 (A0A4T0UTP2)
  glyoxylate + acetyl-CoA + H2O = (S)-malate + CoA + H(+) [RHEA:18181]
